Organism: Chamaesiphon polymorphus CCALA 037. Proteins placed by automatic annotation (unreviewed entries).

Member: glycine hydroxymethyltransferase (EC 2.1.2.1). Genes: glyA (C7B77_05110, A0A2T1GKH4)
  (6R)-5,10-methylene-5,6,7,8-tetrahydrofolate + glycine + H2O = (6S)-5,6,7,8-tetrahydrofolate + L-serine [RHEA:15481]
Member: methylenetetrahydrofolate reductase (NADH) (EC 1.5.1.54); methylenetetrahydrofolate reductase [NAD(P)H] (EC 1.5.1.20). Genes: C7B77_13570 (A0A2T1GEC7)
  (6S)-5-methyl-5,6,7,8-tetrahydrofolate + NAD(+) = (6R)-5,10-methylene-5,6,7,8-tetrahydrofolate + NADH + H(+) [RHEA:19821]

Pathway: tetrahydrofolate interconversion (one-carbon metabolism) in Chamaesiphon polymorphus CCALA 037.
